A0A8I6AQ37
Organism: Rattus norvegicus (translated from human by orthology)
Evidence: text mining, prediction, high-throughput screens or automatic expansion of pathway diagrams; not curated as such by hand
Identifier: A0A8I6AQ37

Text-mined or predicted regulation:
Transcription factors without a cited paper, each regulates transcription of A0A8I6AQ37: A0A8I5ZMQ8, E2f4, Ets1, Fos, Foxa1, Gata3, Hnf4a, Mitf, Prdm14, Tfap2c [PAZAR, DoRothEA confidence D]; Nfe2l1 [ReMap, DoRothEA confidence D]